MapMan bin: Cell cycle organisation > mitosis and meiosis > sister chromatid separation > cohesin regulator complex
Species: Musa acuminata
Database: MapMan bin assignment (PLAZA 5.0)
Identifier: 13.3.4.1
Parent bin: Cell cycle organisation > mitosis and meiosis > sister chromatid separation
Child terms with annotated genes: Cell cycle organisation > mitosis and meiosis > sister chromatid separation > cohesin regulator complex > component SMC1/TTN8 (1); Cell cycle organisation > mitosis and meiosis > sister chromatid separation > cohesin regulator complex > component SMC3/TTN7 (1); Cell cycle organisation > mitosis and meiosis > sister chromatid separation > cohesin regulator complex > mitotic-specific Kleisin-type component SCC1 (4); Cell cycle organisation > mitosis and meiosis > sister chromatid separation > cohesin regulator complex > meiotic-specific Kleisin-type component SYN1 (1); Cell cycle organisation > mitosis and meiosis > sister chromatid separation > cohesin regulator complex > component SCC3 (1)

Cell cycle organisation > mitosis and meiosis > sister chromatid separation > cohesin regulator complex > component SMC1/TTN8 (1):
Ma05_g23830

Cell cycle organisation > mitosis and meiosis > sister chromatid separation > cohesin regulator complex > component SMC3/TTN7 (1):
Ma02_g16150

Cell cycle organisation > mitosis and meiosis > sister chromatid separation > cohesin regulator complex > mitotic-specific Kleisin-type component SCC1 (4):
Ma07_g02960 Ma06_g01630 Ma10_g16600 Ma04_g01090

Cell cycle organisation > mitosis and meiosis > sister chromatid separation > cohesin regulator complex > meiotic-specific Kleisin-type component SYN1 (1):
Ma05_g30430

Cell cycle organisation > mitosis and meiosis > sister chromatid separation > cohesin regulator complex > component SCC3 (1):
Ma07_g03760
